AGORA2 Enterococcus faecalis ERR2221228: Cell wall biosynthesis
Organism: Enterococcus faecalis ERR2221228
57 reactions and 28 genes.

1. CDP-glycerol polyglycerophosphate glycerophosphotransferase
   N-Acetyl-beta-D-mannosaminyl-1,4-N-acetyl-D- glucosaminyldiphosphoundecaprenol + 45 CDPglycerol <=> 45 CMP + 45 proton + Prenol-45n teichoic acid  (cytosol)
   Genes: ERR2221228.contigs.RAST.CDS.2092 and unknown gene
   MetaNetX MNXR28650

2. D-alanine-polyphosphoribitol ligase
   45 D-alanine + 45 ATP + Prenol-45n teichoic acid => 45 AMP + 45 Water + 45 Diphosphate + Prenol-45n teichoic acid-alanine substituted  (cytosol)
   Genes: ERR2221228.contigs.RAST.CDS.2423 and ERR2221228.contigs.RAST.CDS.2422 and ERR2221228.contigs.RAST.CDS.2421 and ERR2221228.contigs.RAST.CDS.2420
   MetaNetX MNXR28649

3. Teichoic acid D-alanine substituted export
   Peptidoglycan polymer (n-1 subunits) + Prenol-45n teichoic acid-alanine substituted <=> glycerol teichoic acid (n=45), linked, D-ala substituted + Undecaprenyl phosphate  (cytosol)
   Genes: ERR2221228.contigs.RAST.CDS.2107 and ERR2221228.contigs.RAST.CDS.2106
   MetaNetX MNXR28654

4. UDP-N-acetylglucosamine:undecaprenylphosphate N-acetylglucosamine -1-phosphate transferase, EC 2.7.8.33
   UDP-N-acetyl-alpha-D-glucosamine(2-) + Undecaprenyl phosphate => UMP + Undecaprenyl diphospho N-acetyl-glucosamine  (cytosol)
   Genes: ERR2221228.contigs.RAST.CDS.2118
   MetaNetX MNXR81467

5. Minor teichoic acid synthesis (n=30)
   Water + 30 UDP-N-acetyl-D-galactosamine(2-) + 30 UDPglucose <=> minor teichoic acid (acetylgalactosamine glucose phosphate, n=30) + 30 UDP + 30 UMP  (cytosol)
   MetaNetX MNXR84311

6. phospho-N-acetylmuramoyl-pentapeptide-transferase (gamma-glutamate), EC 2.7.8.13
   UDP-N-acetylmuramoyl-L-alanyl-gamma-D-glutamyl-L-lysyl-D-alanyl-D-alanine + Undecaprenyl phosphate => Undecaprenyl-diphospho-N-acetylmuramoyl-L-alanyl-gamma-D-glutamyl-L-lysyl-D-alanyl-D-alanine + UMP  (cytosol)
   Genes: ERR2221228.contigs.RAST.CDS.376
   MetaNetX MNXR55822

7. UDP-N-acetylglucosamine-N-acetylmuramyl-(pentapeptide)pyrophosphoryl-undecaprenol N-acetylglucosamine transferase, EC 2.4.1.227
   Undecaprenyl-diphospho-N-acetylmuramoyl-L-alanyl-gamma-D-glutamyl-L-lysyl-D-alanyl-D-alanine + UDP-N-acetyl-alpha-D-glucosamine(2-) => proton + Undecaprenyl-diphospho-N-acetylmuramoyl-(N-acetylglucosamine)-L-alanyl-gamma-D-glutamyl-L-lysyl-D-alanyl-D-alanine + UDP  (cytosol)
   Genes: ERR2221228.contigs.RAST.CDS.374
   MetaNetX MNXR55984

8. glutamine synthetase (uaaGgla), EC 6.3.1.2
   ATP + Ammonium + Undecaprenyl-diphospho-N-acetylmuramoyl-(N-acetylglucosamine)-L-alanyl-gamma-D-glutamyl-L-lysyl-D-alanyl-D-alanine => ADP + proton + hydrogenphosphate + Undecaprenyl-diphospho-N-acetylmuramoyl-(N-acetylglucosamine)-L-alanyl-D-isoglutaminyl-L-lysyl-D-alanyl-D-alanine  (cytosol)
   Genes: ERR2221228.contigs.RAST.CDS.2079
   MetaNetX MNXR83020

9. phospho-N-acetylmuramoyl-pentapeptide-transferase (meso-2,6-diaminopimelate), EC 2.7.8.13
   Undecaprenyl phosphate + UDP-N-acetylmuramoyl-L-alanyl-D-glutamyl-meso-2,6-diaminopimeloyl-D-alanyl-D-alanine => Undecaprenyl-diphospho-N-acetylmuramoyl-L-alanyl-D-glutamyl-meso-2,6-diaminopimeloyl-D-alanyl-D-alanine + UMP  (cytosol)
   Genes: ERR2221228.contigs.RAST.CDS.376
   MetaNetX MNXR4101

10. UDP-N-acetylglucosamine-N-acetylmuramyl-(pentapeptide)pyrophosphoryl-undecaprenol N-acetylglucosamine transferase, EC 2.4.1.227
   UDP-N-acetyl-alpha-D-glucosamine(2-) + Undecaprenyl-diphospho-N-acetylmuramoyl-L-alanyl-D-glutamyl-meso-2,6-diaminopimeloyl-D-alanyl-D-alanine => proton + Undecaprenyl-diphospho-N-acetylmuramoyl-(N-acetylglucosamine)-L-ala-D-glu-meso-2,6-diaminopimeloyl-D-ala-D-ala + UDP  (cytosol)
   Genes: ERR2221228.contigs.RAST.CDS.374
   MetaNetX MNXR55985

11. glutamine synthetase (uaagmda), EC 6.3.1.2
   ATP + Ammonium + Undecaprenyl-diphospho-N-acetylmuramoyl-(N-acetylglucosamine)-L-ala-D-glu-meso-2,6-diaminopimeloyl-D-ala-D-ala => ADP + proton + hydrogenphosphate + Undecaprenyl-diphospho-N-acetylmuramoyl-(N-acetylglucosamine)-L-alanyl-D-glutaminyl-meso-2,6-diaminopimeloyl-D-alanyl-D-alanine  (cytosol)
   Genes: ERR2221228.contigs.RAST.CDS.2079
   MetaNetX MNXR83021

12. Peptidoglycan subunit synthesis
   Peptidoglycan polymer (n-1 subunits) + proton + Undecaprenyl-diphospho-N-acetylmuramoyl-(N-acetylglucosamine)-L-ala-D-glu-meso-2,6-diaminopimeloyl-D-ala-D-ala => Peptidoglycan polymer (n subunits) + Carbon dioxide + Undecaprenyl diphosphate  (cytosol)
   Genes: ERR2221228.contigs.RAST.CDS.1502 or ERR2221228.contigs.RAST.CDS.1027 or ERR2221228.contigs.RAST.CDS.604
   MetaNetX MNXR67415

13. undecaprenyl-diphosphatase, EC 3.6.1.27
   Water + Undecaprenyl diphosphate => proton + hydrogenphosphate + Undecaprenyl phosphate  (cytosol)
   Genes: ERR2221228.contigs.RAST.CDS.2731
   MetaNetX MNXR55989

14. Teichoic acid glucose substituted export
   Peptidoglycan polymer (n-1 subunits) + Prenol-45n teichoic acid-glucose substituted <=> glycerol teichoic acid (n=45), linked, glucose substituted + Undecaprenyl phosphate  (cytosol)
   Genes: ERR2221228.contigs.RAST.CDS.2107 and ERR2221228.contigs.RAST.CDS.2106
   MetaNetX MNXR28653

15. Teichoic acid unsubstituted export
   Peptidoglycan polymer (n-1 subunits) + Prenol-45n teichoic acid <=> glycerol teichoic acid (n=45), linked, unsubstituted + Undecaprenyl phosphate  (cytosol)
   Genes: ERR2221228.contigs.RAST.CDS.2106 and ERR2221228.contigs.RAST.CDS.2107
   MetaNetX MNXR28652

16. Polyglycerol-phosphate alpha-glucosyltransferase
   Prenol-45n teichoic acid + 45 UDPglucose <=> 45 proton + Prenol-45n teichoic acid-glucose substituted + 45 UDP  (cytosol)
   MetaNetX MNXR80491

17. Ethanolamine ammonia-lyase, EC 4.3.1.7
   Ethanolamine => Acetaldehyde + Ammonium  (cytosol)
   Genes: ERR2221228.contigs.RAST.CDS.2613 or ERR2221228.contigs.RAST.CDS.2612
   Rhea 15316; KEGG R00749; MetaNetX MNXR97968

18. glucosamine-1-phosphate N-acetyltransferase, EC 2.3.1.157
   Acetyl-CoA + D-Glucosamine 1-phosphate => N-Acetyl-D-glucosamine 1-phosphate + Coenzyme A + proton  (cytosol)
   Genes: ERR2221228.contigs.RAST.CDS.502 and ERR2221228.contigs.RAST.CDS.502
   MetaNetX MNXR2417

19. glutamine synthetase (uaaAgld), EC 6.3.1.2
   ATP + Ammonium + Undecaprenyl-diphospho-N-acetylmuramoyl-(N-acetylglucosamine)-L-alanyl-D-glutamyl-L-lysyl-D-alanyl-D-alanine => ADP + proton + hydrogenphosphate + Undecaprenyl-diphospho-N-acetylmuramoyl-(N-acetylglucosamine)-L-alanyl-D-glutaminyl-L-lysyl-D-alanyl-D-alanine  (cytosol)
   Genes: ERR2221228.contigs.RAST.CDS.2079
   MetaNetX MNXR83019

20. Hexadecanoyl(palmitoyl)-glycerol-3-phosphate O-acyltransferase
   Glycerol 3-phosphate + fa6coa,Iso-C16:0 CoA Isohexadecanoyl-CoA <=> 1-hexadecanoyl-sn-glycerol 3-phosphate + Coenzyme A  (cytosol)
   Genes: ERR2221228.contigs.RAST.CDS.2624 and ERR2221228.contigs.RAST.CDS.1253
   MetaNetX MNXR80496

21. phosphoglucosamine mutase, EC 5.4.2.10
   D-Glucosamine 1-phosphate <=> D-Glucosamine 6-phosphate  (cytosol)
   Genes: ERR2221228.contigs.RAST.CDS.607 or ERR2221228.contigs.RAST.CDS.2745 or ERR2221228.contigs.RAST.CDS.2074
   MetaNetX MNXR4183

22. Stearoyl-glycerol-3-phosphate O-acyltransferase
   Glycerol 3-phosphate + Stearoyl-CoA (n-C18:0CoA) => 1-octadecanoyl-sn-glycerol 3-phosphate + Coenzyme A  (cytosol)
   Genes: ERR2221228.contigs.RAST.CDS.2624 and ERR2221228.contigs.RAST.CDS.1253
   MetaNetX MNXR92341

23. Tetradecanoyl-CoA(myristoyl)-glycerol-3-phosphate O-acyltransferase
   Glycerol 3-phosphate + Tetradecanoyl-CoA (n-C14:0CoA) <=> 1-tetradecanoyl-sn-glycerol 3-phosphate + Coenzyme A  (cytosol)
   Genes: ERR2221228.contigs.RAST.CDS.2624 and ERR2221228.contigs.RAST.CDS.1253
   MetaNetX MNXR28660

24. DTDP-4-Dehydrorhamnose 3, 5-Epimerase, EC 5.1.3.13
   dTDP-4-dehydro-6-deoxy-alpha-D-glucose(2-) => dTDP-4-dehydro-6-deoxy-L-mannose(2-)  (cytosol)
   Genes: ERR2221228.contigs.RAST.CDS.2113
   MetaNetX MNXR74752

25. myristoyl-lipoteichoic acid synthesis (n=24), linked, unsubstituted, EC 2.7.8.12
   24 CDPglycerol + Diglucosyl-1,2 dimyristoylglycerol <=> 24 CMP + 24 proton + Myristoyllipoteichoic acid (n=24), linked, unsubstituted  (cytosol)
   Genes: ERR2221228.contigs.RAST.CDS.2092
   MetaNetX MNXR28747

26. Myristoyl-lipoteichoic acid synthesis n=24 unlinked D-alanine substituted
   24 D-alanine + 24 ATP + Myristoyllipoteichoic acid (n=24), linked, unsubstituted => 24 AMP + 24 Water + Myristoyllipoteichoic acid (n=24), linked, D-alanine substituted + 24 Diphosphate  (cytosol)
   Genes: ERR2221228.contigs.RAST.CDS.2420
   MetaNetX MNXR94336

27. myristoyl-lipoteichoic acid synthesis (n=24), linked, N-acetylglucosamine substituted, EC 2.7.8.-
   Myristoyllipoteichoic acid (n=24), linked, unsubstituted + 24 UDP-N-acetyl-alpha-D-glucosamine(2-) <=> 24 proton + Myristoyllipoteichoic acid (n=24), linked, N-acetyl-D-glucosamine + 24 UDP  (cytosol)
   Genes: ERR2221228.contigs.RAST.CDS.2118
   MetaNetX MNXR67455

28. palmitoyl-lipoteichoic acid synthesis (n=24), linked, unsubstituted, EC 2.7.8.12
   24 CDPglycerol + Diglucosyl-1,2 dipalmitoylglycerol <=> 24 CMP + 24 proton + Palmitoyllipoteichoic acid (n=24), linked, unsubstituted  (cytosol)
   Genes: ERR2221228.contigs.RAST.CDS.2092
   MetaNetX MNXR28746

29. Palmitoyl-lipoteichoic acid synthesis n=24 unlinked D-alanine substituted
   24 D-alanine + 24 ATP + Palmitoyllipoteichoic acid (n=24), linked, unsubstituted => 24 AMP + 24 Water + Palmitoyllipoteichoic acid (n=24), linked, D-alanine substituted + 24 Diphosphate  (cytosol)
   Genes: ERR2221228.contigs.RAST.CDS.2420
   MetaNetX MNXR28773

30. palmitoyl-lipoteichoic acid synthesis (n=24), linked, N-acetylglucosamine substituted, EC 2.7.8.-
   Palmitoyllipoteichoic acid (n=24), linked, unsubstituted + 24 UDP-N-acetyl-alpha-D-glucosamine(2-) <=> 24 proton + Palmitoyllipoteichoic acid (n=24), linked, N-acetyl-D-glucosamine + 24 UDP  (cytosol)
   Genes: ERR2221228.contigs.RAST.CDS.2118
   MetaNetX MNXR67454

31. stearoyl-lipoteichoic acid synthesis (n=24), linked, unsubstituted, EC 2.7.8.12
   24 CDPglycerol + Diglucosyl-1,2 distearoylglycerol <=> 24 CMP + 24 proton + Stearoyllipoteichoic acid (n=24), linked, unsubstituted  (cytosol)
   Genes: ERR2221228.contigs.RAST.CDS.2092
   MetaNetX MNXR28748

32. Stearoyl-lipoteichoic acid synthesis n=24 unlinked D-alanine substituted
   24 D-alanine + 24 ATP + Stearoyllipoteichoic acid (n=24), linked, unsubstituted => 24 AMP + 24 Water + 24 Diphosphate + Stearoyllipoteichoic acid (n=24), linked, D-alanine substituted  (cytosol)
   Genes: ERR2221228.contigs.RAST.CDS.2420
   MetaNetX MNXR28775

33. stearoyl-lipoteichoic acid synthesis (n=24), linked, N-acetylglucosamine substituted, EC 2.7.8.-
   Stearoyllipoteichoic acid (n=24), linked, unsubstituted + 24 UDP-N-acetyl-alpha-D-glucosamine(2-) <=> 24 proton + Stearoyllipoteichoic acid (n=24), linked, N-acetyl-D-glucosamine + 24 UDP  (cytosol)
   Genes: ERR2221228.contigs.RAST.CDS.2118
   MetaNetX MNXR67456

34. anteisopentadecanoyl-lipoteichoic acid synthesis (n=24), linked, unsubstituted, EC 2.7.8.12
   24 CDPglycerol + Diglucosyl-1,2 dianteisopentadecanoylglycerol <=> Anteisopentadecanoyllipoteichoic acid (n=24), linked, unsubstituted + 24 CMP + 24 proton  (cytosol)
   Genes: ERR2221228.contigs.RAST.CDS.2092
   MetaNetX MNXR28753

35. Anteisopentadecanoyl-lipoteichoic acid synthesis n=24 unlinked D-alanine substituted
   Anteisopentadecanoyllipoteichoic acid (n=24), linked, unsubstituted + 24 D-alanine + 24 ATP => Anteisopentadecanoyllipoteichoic acid (n=24), linked, D-alanine substituted + 24 AMP + 24 Water + 24 Diphosphate  (cytosol)
   Genes: ERR2221228.contigs.RAST.CDS.2420
   MetaNetX MNXR80543

36. anteisopentadecanoyl-lipoteichoic acid synthesis (n=24), linked, N-acetylglucosamine substituted, EC 2.7.8.-
   Anteisopentadecanoyllipoteichoic acid (n=24), linked, unsubstituted + 24 UDP-N-acetyl-alpha-D-glucosamine(2-) <=> Anteisopentadecanoyllipoteichoic acid (n=24), linked, N-acetyl-D-glucosamine + 24 proton + 24 UDP  (cytosol)
   Genes: ERR2221228.contigs.RAST.CDS.2118
   MetaNetX MNXR67461

37. anteisoheptadecanoyl-lipoteichoic acid synthesis (n=24), linked, unsubstituted, EC 2.7.8.12
   24 CDPglycerol + Diglucosyl-1,2 dianteisoheptadecanoylglycerol <=> Anteisoheptadecanoyllipoteichoic acid (n=24), linked, unsubstituted + 24 CMP + 24 proton  (cytosol)
   Genes: ERR2221228.contigs.RAST.CDS.2092
   MetaNetX MNXR28750

38. Anteisoheptadecanoyl-lipoteichoic acid synthesis n=24 unlinked D-alanine substituted
   Anteisoheptadecanoyllipoteichoic acid (n=24), linked, unsubstituted + 24 D-alanine + 24 ATP => Anteisoheptadecanoyllipoteichoic acid (n=24), linked, D-alanine substituted + 24 AMP + 24 Water + 24 Diphosphate  (cytosol)
   Genes: ERR2221228.contigs.RAST.CDS.2420
   MetaNetX MNXR28777

39. anteisoheptadecanoyl-lipoteichoic acid synthesis (n=24), linked, N-acetylglucosamine substituted, EC 2.7.8.-
   Anteisoheptadecanoyllipoteichoic acid (n=24), linked, unsubstituted + 24 UDP-N-acetyl-alpha-D-glucosamine(2-) <=> Anteisoheptadecanoyllipoteichoic acid (n=24), linked, N-acetyl-D-glucosamine + 24 proton + 24 UDP  (cytosol)
   Genes: ERR2221228.contigs.RAST.CDS.2118
   MetaNetX MNXR67458

40. isotetradecanoyl-lipoteichoic acid synthesis (n=24), linked, unsubstituted, EC 2.7.8.12
   24 CDPglycerol + Diglucosyl-1,2 diisotetradecanoylglycerol <=> 24 CMP + 24 proton + Isotetradecanoyllipoteichoic acid (n=24), linked, unsubstituted  (cytosol)
   Genes: ERR2221228.contigs.RAST.CDS.2092
   MetaNetX MNXR28751

41. Isotetradecanoyl-lipoteichoic acid synthesis n=24 unlinked D-alanine substituted
   24 D-alanine + 24 ATP + Isotetradecanoyllipoteichoic acid (n=24), linked, unsubstituted => 24 AMP + 24 Water + Isotetradecanoyllipoteichoic acid (n=24), linked, D-alanine substituted + 24 Diphosphate  (cytosol)
   Genes: ERR2221228.contigs.RAST.CDS.2420
   MetaNetX MNXR28778

42. isotetradecanoyl-lipoteichoic acid synthesis (n=24), linked, N-acetylglucosamine substituted, EC 2.7.8.-
   Isotetradecanoyllipoteichoic acid (n=24), linked, unsubstituted + 24 UDP-N-acetyl-alpha-D-glucosamine(2-) <=> 24 proton + Isotetradecanoyllipoteichoic acid (n=24), linked, N-acetyl-D-glucosamine + 24 UDP  (cytosol)
   Genes: ERR2221228.contigs.RAST.CDS.2118
   MetaNetX MNXR67459

43. isopentadecanoyl-lipoteichoic acid synthesis (n=24), linked, unsubstituted, EC 2.7.8.12
   24 CDPglycerol + Diglucosyl-1,2 diisopentadecanoylglycerol <=> 24 CMP + 24 proton + Isopentadecanoyllipoteichoic acid (n=24), linked, unsubstituted  (cytosol)
   Genes: ERR2221228.contigs.RAST.CDS.2092
   MetaNetX MNXR28752

44. Isopentadecanoyl-lipoteichoic acid synthesis n=24 unlinked D-alanine substituted
   24 D-alanine + 24 ATP + Isopentadecanoyllipoteichoic acid (n=24), linked, unsubstituted => 24 AMP + 24 Water + Isopentadecanoyllipoteichoic acid (n=24), linked, D-alanine substituted + 24 Diphosphate  (cytosol)
   Genes: ERR2221228.contigs.RAST.CDS.2420
   MetaNetX MNXR28779

45. isopentadecanoyl-lipoteichoic acid synthesis (n=24), linked, N-acetylglucosamine substituted, EC 2.7.8.-
   Isopentadecanoyllipoteichoic acid (n=24), linked, unsubstituted + 24 UDP-N-acetyl-alpha-D-glucosamine(2-) <=> 24 proton + Isopentadecanoyllipoteichoic acid (n=24), linked, N-acetyl-D-glucosamine + 24 UDP  (cytosol)
   Genes: ERR2221228.contigs.RAST.CDS.2118
   MetaNetX MNXR67460

46. isohexadecanoyl-lipoteichoic acid synthesis (n=24), linked, unsubstituted, EC 2.7.8.12
   24 CDPglycerol + Diglucosyl-1,2 diisohexadecanoylglycerol <=> 24 CMP + 24 proton + Isohexadecanoyllipoteichoic acid (n=24), linked, unsubstituted  (cytosol)
   Genes: ERR2221228.contigs.RAST.CDS.2092
   MetaNetX MNXR28754

47. Isohexadecanoyl-lipoteichoic acid synthesis n=24 unlinked D-alanine substituted
   24 D-alanine + 24 ATP + Isohexadecanoyllipoteichoic acid (n=24), linked, unsubstituted => 24 AMP + 24 Water + Isohexadecanoyllipoteichoic acid (n=24), linked, D-alanine substituted + 24 Diphosphate  (cytosol)
   Genes: ERR2221228.contigs.RAST.CDS.2420
   MetaNetX MNXR28781

48. isohexadecanoyl-lipoteichoic acid synthesis (n=24), linked, N-acetylglucosamine substituted, EC 2.7.8.-
   Isohexadecanoyllipoteichoic acid (n=24), linked, unsubstituted + 24 UDP-N-acetyl-alpha-D-glucosamine(2-) <=> 24 proton + Isohexadecanoyllipoteichoic acid (n=24), linked, N-acetyl-D-glucosamine + 24 UDP  (cytosol)
   Genes: ERR2221228.contigs.RAST.CDS.2118
   MetaNetX MNXR67462

49. isoheptadecanoyl-lipoteichoic acid synthesis (n=24), linked, unsubstituted, EC 2.7.8.12
   24 CDPglycerol + Diglucosyl-1,2 diisoheptadecanoylglycerol <=> 24 CMP + 24 proton + Isoheptadecanoyllipoteichoic acid (n=24), linked, unsubstituted  (cytosol)
   Genes: ERR2221228.contigs.RAST.CDS.2092
   MetaNetX MNXR28749

50. Isoheptadecanoyl-lipoteichoic acid synthesis n=24 unlinked D-alanine substituted
   24 D-alanine + 24 ATP + Isoheptadecanoyllipoteichoic acid (n=24), linked, unsubstituted => 24 AMP + 24 Water + Isoheptadecanoyllipoteichoic acid (n=24), linked, D-alanine substituted + 24 Diphosphate  (cytosol)
   Genes: ERR2221228.contigs.RAST.CDS.2420
   MetaNetX MNXR28776

51. isoheptadecanoyl-lipoteichoic acid synthesis (n=24), linked, N-acetylglucosamine substituted, EC 2.7.8.-
   Isoheptadecanoyllipoteichoic acid (n=24), linked, unsubstituted + 24 UDP-N-acetyl-alpha-D-glucosamine(2-) <=> 24 proton + Isoheptadecanoyllipoteichoic acid (n=24), linked, N-acetyl-D-glucosamine + 24 UDP  (cytosol)
   Genes: ERR2221228.contigs.RAST.CDS.2118
   MetaNetX MNXR67457

52. UDP-N-acetylenolpyruvoylglucosamine reductase, EC 1.1.1.158
   proton + Nicotinamide adenine dinucleotide phosphate - reduced + UDP-N-acetyl-3-O-(1-carboxyvinyl)-D-glucosamine => Nicotinamide adenine dinucleotide phosphate + UDP-N-acetylmuramate  (cytosol)
   Genes: ERR2221228.contigs.RAST.CDS.2408
   MetaNetX MNXR55988

53. UDP-N-acetylmuramoyl-L-alanine synthetase, EC 6.3.2.8
   L-alanine + ATP + UDP-N-acetylmuramate => ADP + proton + hydrogenphosphate + UDP-N-acetylmuramoyl-L-alanine  (cytosol)
   Genes: ERR2221228.contigs.RAST.CDS.1911
   MetaNetX MNXR55986

54. UDP-N-acetylmuramoyl-L-alanyl-D-glutamate synthetase, EC 6.3.2.9
   ATP + D-Glutamate + UDP-N-acetylmuramoyl-L-alanine => ADP + proton + hydrogenphosphate + UDP-N-acetylmuramoyl-L-alanyl-D-glutamate  (cytosol)
   Genes: ERR2221228.contigs.RAST.CDS.375
   MetaNetX MNXR5205

55. UDP-N-acetylmuramoyl-L-alanyl-D-glutamyl-meso-2,6-diaminopimelate synthetase, EC 6.3.2.13
   meso-2,6-Diaminoheptanedioate + ATP + UDP-N-acetylmuramoyl-L-alanyl-D-glutamate => ADP + proton + hydrogenphosphate + UDP-N-acetylmuramoyl-L-alanyl-D-gamma-glutamyl-meso-2,6-diaminopimelate  (cytosol)
   MetaNetX MNXR5186

56. UDP-N-acetylmuramoyl-L-alanyl-D-glutamyl-meso-2,6-diaminopimeloyl-D-alanyl-D-alanine synthetase, EC 6.3.2.15
   D-Alanyl-D-alanine + ATP + UDP-N-acetylmuramoyl-L-alanyl-D-gamma-glutamyl-meso-2,6-diaminopimelate => ADP + proton + hydrogenphosphate + UDP-N-acetylmuramoyl-L-alanyl-D-glutamyl-meso-2,6-diaminopimeloyl-D-alanyl-D-alanine  (cytosol)
   MetaNetX MNXR5251

57. Undecaprenyl diphosphate synthase, EC 2.5.1.31
   Farnesyl diphosphate + 8 Isopentenyl diphosphate => 8 Diphosphate + Undecaprenyl diphosphate  (cytosol)
   Genes: ERR2221228.contigs.RAST.CDS.2686
   MetaNetX MNXR55990